One subsystem of Chlorella Ohadii GEM (fayazsoleymani/c_ohadii_GEM), a genome-scale metabolic model of Chlorella ohadii: 3 reactions and 5 genes.
The model file names no subsystems; reactions are grouped by the subsystem or pathway that their identifiers have in BiGG, VMH, KEGG or MetaCyc, so a group may be only a fragment of its pathway.

reaction | equation | compartment | EC | gene rule | PMID
2-oxoglutaramate amidase;2-oxoglutaramate omega-amidase;2-ketoglutaramate amidase | 2-oxoglutaramate [cytoplasm] + H2O [cytoplasm] -> pmet_RXN-13072 [0] | several | 3.5.1.3, 3.5.1.111 | KAI7838506.1 or KAI7836621.1 | -
4-aminobutyrate transaminase;gamma-aminobutyrate transaminase;4-aminobutyrate aminotransferase | 2-oxoglutarate [mitochondrion] + GABA [mitochondrion] + 7.63583e-05 prot_KAI7844818.1 [0] -> L-glutamate [mitochondrion] + succinate semialdehyde [mitochondrion] | several | 2.6.1.19 | KAI7841462.1 | - Closed in the default model.
succinate semialdehyde dehydrogenase;succinate-semialdehyde dehydrogenase;succinate-semialdehyde dehydrogenase (NADP+);succinate semialdehyde dehydrogenase (NADP+) | H2O [mitochondrion] + NADP+ [mitochondrion] + succinate semialdehyde [mitochondrion] -> pmet_SUCCSEMIALDDEHYDROG-RXN [0] | several | 1.2.1.79 | KAI7841070.1 or KAI7843680.1 | -

Subsystem: nicotine degradation I (pyridine pathway)